Nucleotide Metabolism in Clostridium algidicarnis B3
Subsystem of EMBL GEMs Clostridium algidicarnis B3, a genome-scale metabolic model of Clostridium algidicarnis B3. It holds 3 reactions and 3 genes.
The model file names no subsystems; reactions are grouped by the subsystem or pathway that their identifiers have in BiGG, VMH, KEGG or MetaCyc, so a group may be only a fragment of its pathway.

1. Adenylate kinase (Inorganic triphosphate) (ADK2), EC 2.7.4.3
   AMP + Inorganic triphosphate <-> ADP + Diphosphate  (cytosol)
   Genes: BV55_RS0103510 [WP_029451390_1]

2. CMP deaminase (CMPDAi), EC 3.5.4.12
   CMP + H+ + H2O -> Ammonium + UMP  (cytosol)
   Genes: BV55_RS0110155 [WP_029452718_1]

3. 5-Methylcytosine aminohydrolase (MCSNAH), EC 3.5.4.1
   H+ + H2O + 5-Methylcytosine <-> Ammonium + Thymine  (cytosol)
   Genes: BV55_RS0105425 [WP_029451802_1]